A KEGG organism pathway
Organism: Papilio polytes (common Mormon) (Eukaryotes > Animals > Insects > Lepidoptera)
Derived from the reference map by orthology, which does not show that the pathway is active here.

Genes
* Iswi (106100627): chromatin-remodeling complex ATPase chain Iswi isoform X1 [K11654; EC 5.6.2.-]
* Acf (106101118): bromodomain adjacent to zinc finger domain protein 1A isoform X1 [K11655]
* 106101797: uncharacterized protein LOC106101797 [K26167]
* Chrac-16 (106112043): chromatin accessibility complex protein 1 [K11656]
* Chrac-14 (106108981): DNA polymerase epsilon subunit 3 [K02326; EC 2.7.7.7]
* 106106381: remodeling and spacing factor 1-like [K11657]
* Caf1-55 (106105211): probable histone-binding protein Caf1 [K10752]
* 106099889: chromatin complexes subunit BAP18 isoform X1 [K23406]
* 106108296: chromatin complexes subunit BAP18-like isoform X1 [K23406]
* dikar (106109843): cat eye syndrome critical region protein 2 [K25830]
* Mi-2 (106104448): chromodomain-helicase-DNA-binding protein Mi-2 homolog isoform X1 [K11643; EC 5.6.2.-]
* HDAC1 (106104665): histone deacetylase Rpd3 [K06067; EC 3.5.1.98]
* MBD-like (106104819): methyl-CpG-binding domain protein 3 isoform X1 [K11590]
* MTA1-like (106101161): metastasis-associated protein MTA3 [K11660]
* simj (106110506): transcriptional repressor p66-alpha [K23194]
* 106106900: cyclin-dependent kinase 2-associated protein 1-like [K26454]
* brm (106107796): probable global transcription activator SNF2L2 [K11647; EC 5.6.2.-]
* Snr1 (106108262): SWI/SNF-related matrix-associated actin-dependent regulator of chromatin subfamily B member 1-A [K11648]
* mor (106110354): SWI/SNF complex subunit SMARCC2 isoform X1 [K11649]
* Bap111 (106105559): SWI/SNF-related matrix-associated actin-dependent regulator of chromatin subfamily E member 1 isoform X1 [K11651]
* 106107059: actin-5C isoform X1 [K05692]
* Bap55 (106101825): actin-like protein 6A [K11652]
* d4 (106103105): zinc finger protein ubi-d4-like [K13196]
* Bap170 (106105360): AT-rich interactive domain-containing protein 2 [K11765]
* polybromo (106102934): protein polybromo-1 [K11757]
* Ino80 (106104043): putative DNA helicase Ino80 [K11665; EC 5.6.2.-]
* 106109292: INO80 complex subunit B [K11666]
* 106101190: uncharacterized protein LOC106101190 isoform X1 [K11668]
* 106108567: INO80 complex subunit E [K11669]
* 106104392: nuclear factor related to kappa-B-binding protein isoform X1 [K11671]
* Rcd5 (106111870): microspherule protein 1 [K11674]
* Uch-L5 (106109008): ubiquitin carboxyl-terminal hydrolase isozyme L5 isoform X1 [K05610; EC 3.4.19.12]
* pont (106100179): ruvB-like helicase 1 [K04499; EC 5.6.2.4]
* rept (106102320): ruvB-like 2 [K11338; EC 5.6.2.3]
* Arp5 (106110746): LOW QUALITY PROTEIN: actin-related protein 5 [K11672]
* Arp8 (106102896): actin-related protein 8 [K11673]
* PHO (106107170): transcriptional repressor protein YY1-like isoform X1 [K09201]
* 106106988: non-histone protein 10 [K11680]
* DMAP1 (106106480): DNA methyltransferase 1-associated protein 1 [K11324]
* Gas41 (106109224): YEATS domain-containing protein 4 [K11341]
* YL-1 (106106223): vacuolar protein sorting-associated protein 72 homolog [K11664]
* H2ax-l (106100201): histone H2A, sperm-like [K11251]
* 106101937: histone H2A-beta, sperm-like [K11251]
* His2Av (106102754): histone H2A.V [K11251]
* 106103439: histone H2A [K11251]
* Arp6 (106101889): actin-related protein 6 [K11662]
* 106110750: zinc finger HIT domain-containing protein 1 [K11663]
* Nipped-A (106099620): transformation/transcription domain-associated protein [K08874]
* MRG15 (106104769): mortality factor 4-like protein 1 [K11339]
* MrgBP (106108295): MRG/MORF4L-binding protein isoform X1 [K11343]
* Brd8 (106105978): nucleosome-remodeling factor subunit BPTF [K11321]
* Ing3 (106110823): inhibitor of growth protein 3 [K11319]
* E(Pc) (106101792): enhancer of polycomb homolog 1 [K11322]
* Eaf6 (106102104): chromatin modification-related protein MEAF6 [K11344]
* Tip60 (106104422): histone acetyltransferase KAT5 isoform X1 [K11304; EC 2.3.1.48]

This pathway is ATP-dependent chromatin remodeling - Papilio polytes (common Mormon).
KEGG pathway ppot03082
Class: Genetic Information Processing > Chromosome
